Tetrahydrofolate interconversion in Parolsenella catena

Class: One-carbon metabolism. Proteins placed by automatic annotation (unreviewed entries).

Member: formate--tetrahydrofolate ligase (EC 6.3.4.3). Genes: fhs (Pcatena_06080, A0A3G9JX06)
  (6S)-5,6,7,8-tetrahydrofolate + formate + ATP = (6R)-10-formyltetrahydrofolate + ADP + phosphate [RHEA:20221]
Member: methenyltetrahydrofolate cyclohydrolase (EC 3.5.4.9); methylenetetrahydrofolate dehydrogenase (NADP(+)) (EC 1.5.1.5). Genes: folD (Pcatena_06100, A0A3G9JXB9)
  (6R)-5,10-methenyltetrahydrofolate + H2O = (6R)-10-formyltetrahydrofolate + H(+) [RHEA:23700]
  (6R)-5,10-methylene-5,6,7,8-tetrahydrofolate + NADP(+) = (6R)-5,10-methenyltetrahydrofolate + NADPH [RHEA:22812]
